MapMan bin: Carbohydrate metabolism > oxidative pentose phosphate pathway > non-oxidative phase > transketolase
Species: Salvia bowleyana
Database: MapMan bin assignment (PLAZA 5.0)
Identifier: 3.9.2.3
Parent bin: Carbohydrate metabolism > oxidative pentose phosphate pathway > non-oxidative phase

Genes assigned to this bin (3):
- SalBow5G0090
- SalBow5G0448
- SalBow5G4377
